Pathway: Riboflavin metabolism - Buttiauxella sp. 3AFRM03
KEGG pathway buf00740
Organism: Buttiauxella sp. 3AFRM03 (Prokaryotes > Bacteria > Enterobacteria > Buttiauxella)
Derived from the reference map by orthology, which does not show that the pathway is active here.
Class: Metabolism > Metabolism of cofactors and vitamins

Riboflavin biosynthesis, plants and bacteria, GTP => riboflavin/FMN/FAD (module M00125, complete in this genome)
1) GTP => 2,5-Diamino-6-(5-phospho-D-ribosylamino)pyrimidin-4(3H)-one. GTP + 4 H2O <=> Formate + 2,5-Diamino-6-(5-phospho-D-ribosylamino)pyrimidin-4(3H)-one + 2 Orthophosphate (R00425, EC 3.5.4.25). Catalysed by GTP cyclohydrolase II: ribA (D8682_03715).
2) 2,5-Diamino-6-(5-phospho-D-ribosylamino)pyrimidin-4(3H)-one => 5-Amino-6-(5'-phosphoribosylamino)uracil. 2,5-Diamino-6-(5-phospho-D-ribosylamino)pyrimidin-4(3H)-one + H2O <=> 5-Amino-6-(5'-phosphoribosylamino)uracil + Ammonia (R03459, EC 3.5.4.26). Catalysed by diaminohydroxyphosphoribosylaminopyrimidine deaminase / 5-amino-6-(5-phosphoribosylamino)uracil reductase: ribD (D8682_10465).
3) 5-Amino-6-(5'-phosphoribosylamino)uracil => 5-Amino-6-(5'-phospho-D-ribitylamino)uracil. 5-Amino-6-(5'-phospho-D-ribitylamino)uracil + NADP+ <=> 5-Amino-6-(5'-phosphoribosylamino)uracil + NADPH + H+ (R03458, EC 1.1.1.193). Catalysed by diaminohydroxyphosphoribosylaminopyrimidine deaminase / 5-amino-6-(5-phosphoribosylamino)uracil reductase: ribD.
4) 5-Amino-6-(5'-phospho-D-ribitylamino)uracil => 5-Amino-6-(1-D-ribitylamino)uracil. 5-Amino-6-(5'-phospho-D-ribitylamino)uracil + H2O <=> 5-Amino-6-(1-D-ribitylamino)uracil + Orthophosphate (R07280, EC 3.1.3.104). Catalysed by FMN hydrolase / 5-amino-6-(5-phospho-D-ribitylamino)uracil phosphatase: D8682_07940; FMN hydrolase / 5-amino-6-(5-phospho-D-ribitylamino)uracil phosphatase: yigB (D8682_14585).
5) New starting compound: D-Ribulose 5-phosphate => L-3,4-Dihydroxybutan-2-one 4-phosphate. D-Ribulose 5-phosphate <=> L-3,4-Dihydroxybutan-2-one 4-phosphate + Formate (R07281, EC 4.1.99.12). Catalysed by 3,4-dihydroxy 2-butanone 4-phosphate synthase: ribB (D8682_12040).
6) 5-Amino-6-(1-D-ribitylamino)uracil + L-3,4-Dihydroxybutan-2-one 4-phosphate => 6,7-Dimethyl-8-(D-ribityl)lumazine. 5-Amino-6-(1-D-ribitylamino)uracil + L-3,4-Dihydroxybutan-2-one 4-phosphate <=> 6,7-Dimethyl-8-(D-ribityl)lumazine + 2 H2O + Orthophosphate (R04457, EC 2.5.1.78). Catalysed by 6,7-dimethyl-8-ribityllumazine synthase: D8682_10460.
7) 6,7-Dimethyl-8-(D-ribityl)lumazine => Riboflavin. 2 6,7-Dimethyl-8-(D-ribityl)lumazine <=> Riboflavin + 5-Amino-6-(1-D-ribitylamino)uracil (R00066, EC 2.5.1.9). Catalysed by riboflavin synthase: D8682_04120.
8) Riboflavin => FMN. ATP + Riboflavin <=> ADP + FMN (R00549, EC 2.7.1.26). Catalysed by riboflavin kinase / FMN adenylyltransferase: D8682_18965.
9) FMN => FAD. ATP + FMN <=> Diphosphate + FAD (R00161, EC 2.7.7.2). Catalysed by riboflavin kinase / FMN adenylyltransferase: D8682_18965.

Further reactions
* FMN => Riboflavin. FMN + H2O <=> Riboflavin + Orthophosphate (R00548, EC 3.1.3.102, 3.1.3.2). Catalysed by 4-phytase / acid phosphatase: D8682_18890; acid phosphatase (class B): D8682_13970; FMN hydrolase / 5-amino-6-(5-phospho-D-ribitylamino)uracil phosphatase: D8682_07940; FMN hydrolase / 5-amino-6-(5-phospho-D-ribitylamino)uracil phosphatase: yigB.
* Riboflavin => Reduced riboflavin. Reduced riboflavin + NADP+ <=> Riboflavin + NADPH + H+ (R05707, EC 1.5.1.41). Catalysed by NAD(P)H-flavin reductase: D8682_14445.
* FMN => Reduced FMN. Reduced FMN + NAD+ <=> FMN + NADH + H+ (R05705, EC 1.5.1.36, 1.5.1.41). Catalysed by flavin reductase (NADH): D8682_01800; NAD(P)H-flavin reductase: D8682_14445.
* Dimethylallyl phosphate + Reduced FMN => Prenylated FMNH2. Dimethylallyl phosphate + Reduced FMN <=> Prenylated FMNH2 + Orthophosphate (R11225, EC 2.5.1.129). Catalysed by flavin prenyltransferase: D8682_22495.
* FMN => Reduced FMN. Reduced FMN + NADP+ <=> FMN + NADPH + H+ (R05706, EC 1.5.1.38). Catalysed by FMN reductase: D8682_07465.
* Riboflavin => Reduced riboflavin. Reduced riboflavin + NAD+ <=> Riboflavin + NADH + H+ (R09750, EC 1.5.1.36, 1.5.1.41). Catalysed by flavin reductase (NADH): D8682_01800; NAD(P)H-flavin reductase: D8682_14445.
* FAD => FADH2. FADH2 + NAD+ <=> FAD + NADH + H+ (R09748, EC 1.5.1.36). Catalysed by flavin reductase (NADH): D8682_01800.
* Dimethylallyl diphosphate => Dimethylallyl phosphate. Dimethylallyl diphosphate + H2O <=> Dimethylallyl phosphate + Orthophosphate (R12896, EC 3.6.1.-). Catalysed by ADP-ribose diphosphatase: D8682_12010; phosphatase NudJ: D8682_24595.
* Prenol => Dimethylallyl phosphate. Prenol + ATP <=> Dimethylallyl phosphate + ADP (R12897, EC 2.7.1.-). Catalysed by hydroxyethylthiazole kinase: D8682_23535.

Modules complete in this genome
* Riboflavin biosynthesis, plants and bacteria, GTP => riboflavin/FMN/FAD (M00125)
